Organism: Capsella grandiflora
Source: PlantRegMap
Method: promoter motif matches that lie in conserved elements or pass the FunTFBS conservation filter

Targets with a functional binding site (FunTFBS) (5):
Cagra.0448s0022, Cagra.1329s0002, Cagra.1365s0084, Cagra.1365s0085, Cagra.1504s0027

Targets with a motif in a conserved element (76):
Cagra.2235s0039, Cagra.2848s0034, Cagra.0255s0002, Cagra.11598s0008, Cagra.2935s0004, Cagra.9457s0002, Cagra.13389s0013, Cagra.3346s0033, Cagra.0993s0113, Cagra.1613s0011, Cagra.4243s0006, Cagra.3346s0023, Cagra.1569s0006, Cagra.0114s0063, Cagra.23565s0005, Cagra.0090s0020, Cagra.0568s0151, Cagra.1111s0017, Cagra.5118s0031, Cagra.2240s0040, Cagra.2774s0002, Cagra.0004s0013, Cagra.3706s0049, Cagra.4205s0010, Cagra.4243s0007,
Cagra.13232s0002, Cagra.3181s0023, Cagra.0808s0020, Cagra.4395s0066, Cagra.0612s0020, Cagra.4878s0001, Cagra.1884s0012, Cagra.10445s0011, Cagra.2636s0004, Cagra.5059s0009, Cagra.21839s0003, Cagra.1968s0156, Cagra.10445s0010, Cagra.6181s0002, Cagra.3166s0071, Cagra.1189s0025, Cagra.8563s0002, Cagra.1671s0160, Cagra.4247s0004, Cagra.4082s0022, Cagra.1194s0073, Cagra.0104s0019, Cagra.1560s0002, Cagra.2935s0003, Cagra.0551s0067,
Cagra.0897s0054, Cagra.0993s0115, Cagra.15243s0007, Cagra.0897s0027, Cagra.0483s0034, Cagra.10445s0007, Cagra.6857s0002, Cagra.0202s0011, Cagra.10221s0021, Cagra.3960s0006, Cagra.1671s0341, Cagra.4348s0011, Cagra.1822s0035, Cagra.8209s0004, Cagra.1595s0012, Cagra.0909s0013, Cagra.2515s0031, Cagra.0824s0129, Cagra.1968s0157, Cagra.2387s0001, Cagra.0133s0121, Cagra.3166s0070, Cagra.9217s0022, Cagra.2519s0049, Cagra.0807s0008,
Cagra.11598s0002

Regulon: Cagra.3501s0173 targets
